MapMan bin: Multi-process regulation > Rop-GTPase regulatory system > ROP GTPase effector activities > GTPase effector (RIC)
Species: Phyllostachys edulis
Database: MapMan bin assignment (PLAZA 5.0)
Identifier: 27.4.5.2
Parent bin: Multi-process regulation > Rop-GTPase regulatory system > ROP GTPase effector activities

Genes assigned to this bin (16):
PH02Gene48010, PH02Gene05851, PH02Gene33777, PH02Gene42373, PH02Gene02123, PH02Gene03174, PH02Gene49338, PH02Gene24134, PH02Gene11526, PH02Gene01869, PH02Gene27132, PH02Gene32114, PH02Gene32700, PH02Gene33442, PH02Gene34669, PH02Gene08863
